D-alanine biosynthesis in Streptomyces malaysiense

Class: Amino-acid biosynthesis. Proteins placed by automatic annotation (unreviewed entries).

Sub-pathway: D-alanine from L-alanine
Step 1 of 1: alanine racemase (EC 5.1.1.1). Genes: VT52_019665 (A0A1J4PYV7)
  L-alanine = D-alanine [RHEA:20249]
